L-tryptophan biosynthesis in Dyadobacter frigoris

Class: Amino-acid biosynthesis. Proteins placed by automatic annotation (unreviewed entries).

Sub-pathway: L-tryptophan from chorismate
Step 2 of 5: anthranilate phosphoribosyltransferase (EC 2.4.2.18). Genes: trpD (FDK13_34325, A0A4U6CNY3)
  N-(5-phospho-beta-D-ribosyl)anthranilate + diphosphate = 5-phospho-alpha-D-ribose 1-diphosphate + anthranilate [RHEA:11768]
Step 3 of 5: phosphoribosylanthranilate isomerase (EC 5.3.1.24). Genes: trpF (FDK13_34340, A0A4U6CV01)
  N-(5-phospho-beta-D-ribosyl)anthranilate = 1-(2-carboxyphenylamino)-1-deoxy-D-ribulose 5-phosphate [RHEA:21540]
Step 4 of 5: indole-3-glycerol-phosphate synthase (EC 4.1.1.48). Genes: trpC (FDK13_34335, A0A4V6BH71)
  1-(2-carboxyphenylamino)-1-deoxy-D-ribulose 5-phosphate + H(+) = (1S,2R)-1-C-(indol-3-yl)glycerol 3-phosphate + CO2 + H2O [RHEA:23476]
Step 5 of 5: tryptophan synthase (EC 4.2.1.20). Genes: trpB (FDK13_34345, A0A4U6CNG1), trpA (FDK13_34375, A0A4U6CNZ2), trpB (FDK13_26005, A0A4U6CVG9), trpA (FDK13_26010, A0A4U6CVH4)
  (1S,2R)-1-C-(indol-3-yl)glycerol 3-phosphate + L-serine = D-glyceraldehyde 3-phosphate + L-tryptophan + H2O [RHEA:10532]
